# Base excision repair - Bosea sp. PAMC 26642
KEGG pathway bop03410
Organism: Bosea sp. PAMC 26642 (Prokaryotes > Bacteria > Alphaproteobacteria > Allobosea)
Derived from the reference map by orthology, which does not show that the pathway is active here.
Class: Genetic Information Processing > Replication and repair

Genes:
  AXW83_19990: endonuclease III [K10773; EC 3.2.2.-, 4.2.99.18]
  AXW83_14565: uracil-DNA glycosylase [K03648; EC 3.2.2.27]
  AXW83_00515: A/G-specific adenine glycosylase [K03575; EC 3.2.2.31]
  AXW83_15070: 3-methyladenine DNA glycosylase [K03652; EC 3.2.2.21]
  AXW83_20500: 5-hydroxymethyluracil DNA glycosylase [K10563; EC 3.2.2.23, 4.2.99.18]
  AXW83_18970: hypothetical protein [K01247; EC 3.2.2.21]
  AXW83_13635: DNA-3-methyladenine glycosylase [K01246; EC 3.2.2.20]
  AXW83_09920: DNA polymerase [K21929; EC 3.2.2.27]
  AXW83_00565: DNA polymerase [K21929; EC 3.2.2.27]
  AXW83_24290: exodeoxyribonuclease III [K01142; EC 3.1.11.2]
  AXW83_08375: exodeoxyribonuclease III [K01142; EC 3.1.11.2]
  AXW83_19255: exodeoxyribonuclease III [K01142; EC 3.1.11.2]
  AXW83_21565: DNA polymerase I [K02335; EC 2.7.7.7]
  AXW83_04035: single-stranded-DNA-specific exonuclease RecJ [K07462; EC 3.1.-.-]
  AXW83_10310: DNA ligase (NAD(+)) LigA [K01972; EC 6.5.1.2]
